Organism: Quercus lobata
Source: MapMan bin assignment (PLAZA 5.0)

Genes assigned to this bin (2):
- QL02p004178
- QL06p040516

MapMan bin: Protein homeostasis > ubiquitin-proteasome system > ubiquitin-fold protein conjugation > SUMO conjugation (sumoylation) > SUMO conjugation E2 enzyme (SCE1)
Identifier: 19.2.2.2.3
Parent bin: Protein homeostasis > ubiquitin-proteasome system > ubiquitin-fold protein conjugation > SUMO conjugation (sumoylation)
